One subsystem of KBase model GCF_000739065.1, a genome-scale metabolic model of Methanocaldococcus bathoardescens: 3 reactions and 3 genes.
The model file names no subsystems; reactions are grouped by the subsystem or pathway that their identifiers have in BiGG, VMH, KEGG or MetaCyc, so a group may be only a fragment of its pathway.

1. succinate dehyrdogenase
   FADH2 + Ubiquinone-8 <=> FAD + H+ + Ubiquinol-8  (cytosol)
   Genes: tfrB [JH146_RS02520] and tfrA [JH146_RS07900]

2. NADH dehydrogenase (menaquinone-8 & 2 protons), EC 1.6.5.3
   NADH [cytosol] + 3 H+ [cytosol] + Menaquinone 8 [cytosol] => NAD [cytosol] + 2 H+ [extracellular space] + Menaquinol 8 [cytosol]
   Genes: JH146_RS01885

3. NADH dehydrogenase (demethylmenaquinone-8 & 2.8 protons), EC 1.6.5.3
   NADH [cytosol] + 3.8 H+ [cytosol] + 2-Demethylmenaquinone 8 [cytosol] <=> NAD [cytosol] + 2.8 H+ [extracellular space] + 2-Demethylmenaquinol 8 [cytosol]
   Genes: JH146_RS01885

Subsystem: Oxidative Phosphorylation